One subsystem of AGORA2 Gordonibacter pamelaeae ERR2221387, a genome-scale metabolic model of Gordonibacter pamelaeae ERR2221387, version 2.01: 11 reactions and 12 genes.
Reactions are grouped by the subsystem they have in other AGORA2 strains.

- N-acetyl-D-glucosamine <=> N-acetyl-D-mannosamine in the cytoplasm. N-Acetylglucosamine 2-Epimerase (EC 5.1.3.8), encoded by ERR2221387.contigs.RAST.CDS.3430.
- H2O + UDP-N-acetyl-alpha-D-glucosamine(2-) <=> N-acetyl-D-mannosamine + H+ + UDP in the cytoplasm. UDP-N-acetyl-D-glucosamine 2-epimerase (Hydrolysis) (EC 3.2.1.183, 5.1.3.14, 5.1.3.7), encoded by ERR2221387.contigs.RAST.CDS.113 or ERR2221387.contigs.RAST.CDS.3506.
- N-acetyl-D-glucosamine 6-phosphate(2-) + H2O => Acetate + D-Glucosamine 6-phosphate in the cytoplasm. N-Acetylglucosamine-6-Phosphate Deacetylase (EC 3.5.1.25), encoded by ERR2221387.contigs.RAST.CDS.3428.
- D-Glucosamine 6-phosphate + H2O => D-Fructose 6-phosphate + Ammonium in the cytoplasm. Glucosamine-6-Phosphate Deaminase (EC 3.5.99.6), encoded by ERR2221387.contigs.RAST.CDS.3427.
- D-Fructose 6-phosphate + L-glutamine => D-Glucosamine 6-phosphate + L-glutamate in the cytoplasm. Glutamine-Fructose-6-Phosphate Transaminase (EC 2.6.1.16), encoded by ERR2221387.contigs.RAST.CDS.680.
- N-Acetyl-D-glucosamine 1-phosphate + H+ + UTP => Diphosphate + UDP-N-acetyl-alpha-D-glucosamine(2-) in the cytoplasm. UDP-N-Acetylglucosamine Diphosphorylase (EC 2.7.7.23), encoded by ERR2221387.contigs.RAST.CDS.2341 and ERR2221387.contigs.RAST.CDS.2341.
- UDP-N-acetyl-alpha-D-glucosamine(2-) <=> UDP-N-acetyl-D-mannosamine in the cytoplasm. UDP-N-acetylglucosamine 2-epimerase (EC 5.1.3.14), encoded by ERR2221387.contigs.RAST.CDS.113 or ERR2221387.contigs.RAST.CDS.3506.
- UDP-N-acetyl-D-mannosamine + Undecaprenyl diphospho N-acetyl-glucosamine <=> N-Acetyl-beta-D-mannosaminyl-1,4-N-acetyl-D- glucosaminyldiphosphoundecaprenol + H+ + UDP in the cytoplasm. beta-1,4-N-acetylmannosaminyltransferase (EC 2.4.1.187), encoded by ERR2221387.contigs.RAST.CDS.115.
- UDP-N-acetyl-alpha-D-glucosamine(2-) <=> UDP-N-acetyl-D-galactosamine(2-) in the cytoplasm. UDP-N-Acetylglucosamine 4-Epimerase (EC 5.1.3.7), encoded by ERR2221387.contigs.RAST.CDS.634 or ERR2221387.contigs.RAST.CDS.225.
- Phosphoenolpyruvate + UDP-N-acetyl-alpha-D-glucosamine(2-) <=> phosphate + UDP-N-acetyl-3-O-(1-carboxyvinyl)-D-glucosamine in the cytoplasm. UDP-N-acetylglucosamine 1-carboxyvinyltransferase (EC 2.5.1.7), encoded by ERR2221387.contigs.RAST.CDS.3130.
- UDP-D-galactose(2-) => UDP-D-galacto-1,4-furanose in the cytoplasm. UDPgalactopyranose mutase (EC 5.4.99.9), encoded by ERR2221387.contigs.RAST.CDS.1339.

Subsystem: Aminosugar metabolism